ammonia assimilation cycle II

Organism: Physcomitrella patens
Source: MossCyc enzyme list, placed on PMN pathways by enzyme name (computationally predicted pathway/genome database)

Identifier: PWY-6964
Synonyms: GS/GOGAT pathway
Pathway class: Ammonia Assimilation
Part of: superpathway of ammonia assimilation (plants)
Evidence in the reference record: computational

Summary (from the reference record of this pathway):
The primary nitrogen assimilation routes in photosynthetic eukaryotes and prokaryotes are nitrogen fixation, nitrate assimilation, and ammonia assimilation. Ammonia is liberated by photorespiration, protein and amino acid metabolism, and the breakdown of nitrogen transport compounds. The rate of ammonia generation during photorespiration is about 10 times the rate of nitrate assimilation. The ammonia released from photorespiration is immediately re-assimilated via the ammonia assimilation cycle. The net result of this cycle is the conversion of one molecule of ammonia to one molecule of glutamate at the expense of one ATP molecule. The pathway includes two steps catalyzed by glutamine synthetase (GS) and glutamate synthase (also known as glutamine oxoglutarate aminotansferase or GOGAT), and thus is often referred to as the GS/GOGAT pathway. Two types of GOGAT are known in photosynthetic organisms - NADH-dependent, and ferredoxin-dependent. NADH-GOGAT is found in the nucleus of vascular plants, fungi, and diatoms (see ammonia assimilation cycle I). The ferredoxin-dependent enzyme is only found in Cyanobacteria and photosynthetic eukaryotes (this pathway). An NADPH-dependent version of GOGAT is found in non-photosynthetic bacteria and archaea (see ammonia assimilation cycle III).

Reactions in order:
1. ammonium + L-glutamate + ATP => H+ + L-glutamine + ADP + phosphate (EC 6.3.1.2; GLUTAMINESYN-RXN)
   enzyme: glutamine synthetase, encoded by Pp3c20_22420, Pp3c21_9940, Pp3c20_15070, Pp3c21_8940, Pp3c20_2470, Pp3c21_8810, Pp3c20_22820, Pp3c14_19260, Pp3c18_10760, Pp3c18_10780, Pp3c22_1270, Pp3c1_32960
2. 2-oxoglutarate + L-glutamine + 2 reduced ferredoxin [iron-sulfur] cluster + 2 H+ => 2 L-glutamate + 2 oxidized ferredoxin [iron-sulfur] cluster (EC 1.4.7.1; GLUTAMATE-SYNTHASE-FERREDOXIN-RXN)
   enzyme: glutamate dehydrogenase (ferredoxin), encoded by Pp3c8_17940, Pp3c7_6520

Genes (14): Pp3c20_22420, Pp3c21_9940, Pp3c20_15070, Pp3c21_8940, Pp3c20_2470, Pp3c21_8810, Pp3c20_22820, Pp3c14_19260, Pp3c18_10760, Pp3c18_10780, Pp3c22_1270, Pp3c1_32960, Pp3c8_17940, Pp3c7_6520
